MapMan bin: Photosynthesis > photophosphorylation > photosystem II > PS-II complex > component PsbW
Species: Cucumis sativus
Database: MapMan bin assignment (MapMan store resource 536)
Identifier: 1.1.1.2.11
Parent bin: Photosynthesis > photophosphorylation > photosystem II > PS-II complex

Genes assigned to this bin (2):
- csav3_2g004030
- csav3_7g027520
